A KEGG organism pathway
Organism: Candidatus Francisella endociliophora (Prokaryotes > Bacteria > other Gammaproteobacteria > Francisella)
Genes are placed on KEGG's reference pathway by orthology. The organism may not use every step.
Only part of this genome's gene assignments is listed here.

[Genes]
* LO80_02035: tRNA (5-methylaminomethyl-2-thiouridylate)-methyltransferase [K00566; EC 2.8.1.13]
* LO80_06700: tRNA-specific 2-thiouridylase MnmA [K00566; EC 2.8.1.13]

The pathway described above: Sulfur relay system - Candidatus Francisella endociliophora
KEGG pathway frf04122
Class: Genetic Information Processing > Folding, sorting and degradation
